Protein lipoylation via endogenous pathway in Seriola dumerili

Class: Protein modification. Proteins placed by automatic annotation (unreviewed entries).

Sub-pathway: protein N(6)-(lipoyl)lysine from octanoyl-[acyl-carrier-protein]
Step 1 of 2: lipoyl(octanoyl) transferase (EC 2.3.1.181). Genes: ENSSDUG00000006137.1 (A0A3B4TQT0)
  octanoyl-[ACP] + L-lysyl-[protein] = N(6)-octanoyl-L-lysyl-[protein] + holo-[ACP] + H(+) [RHEA:17665]
Step 2 of 2: lipoyl synthase (EC 2.8.1.8). Genes: LIAS (A0A3B4VK27)
  [[Fe-S] cluster scaffold protein carrying a second [4Fe-4S](2+) cluster] + N(6)-octanoyl-L-lysyl-[protein] + 2 oxidized [2Fe-2S]-[ferredoxin] + 2 S-adenosyl-L-methionine + 4 H(+) = [[Fe-S] cluster scaffold protein] + N(6)-[(R)-dihydrolipoyl]-L-lysyl-[protein] + 4 Fe(3+) + 2 hydrogen sulfide + 2 5'-deoxyadenosine + 2 L-methionine + 2 reduced [2Fe-2S]-[ferredoxin] [RHEA:16585]
